Sphingomonas aliaeris DH-S5

Carbohydrate-active enzymes of this genome, by CAZy family (locus or protein name [GenBank protein]).
Taxonomy ID: 2759526
Lineage: cellular organisms; Bacteria; Pseudomonadati; Pseudomonadota; Alphaproteobacteria; Sphingomonadales; Sphingomonadaceae; Sphingomonas
Glycoside Hydrolases (GH) in 38 proteins; GlycosylTransferases (GT) in 46 proteins; Polysaccharide Lyases (PL) in 3 proteins; Carbohydrate Esterases (CE) in 4 proteins; Carbohydrate-Binding Modules (CBM) in 3 proteins

GH1 (4): H5J25_14535 [QQV76640.1]; H5J25_02060 [QQV77613.1]; H5J25_15670 [QQV76823.1]; H5J25_20340 [QQV79498.1]
GH2+CBMnc (1): H5J25_20355 [QQV79499.1]
GH5 (1): H5J25_14710 [QQV76668.1]
GH13 (1): H5J25_03730 [QQV77874.1]
GH18+CE4+GT2 (1): H5J25_16325 [QQV76927.1]
GH23 (3): H5J25_19020 [QQV79370.1]; H5J25_08990 [QQV78932.1]; H5J25_09515 [QQV78949.1]
GH25 (1): H5J25_12315 [QQV79034.1]
GH29 (1): H5J25_00460 [QQV77352.1]
GH32 (2): H5J25_02230 [QQV77642.1]; H5J25_02190 [QQV77634.1]
GH37 (1): H5J25_10390 (TreA) [QQV78979.1]
GH42 (1): H5J25_00465 [QQV77353.1]
GH43 (5): H5J25_14745 [QQV76674.1]; H5J25_14740 [QQV79084.1]; H5J25_14705 [QQV79083.1]; H5J25_14670 [QQV79082.1]; H5J25_14720 [QQV76670.1]
GH51 (1): H5J25_14750 [QQV79085.1]
GH78 (2): H5J25_00365 [QQV77337.1]; H5J25_20315 [QQV79424.1]
GH97 (1): H5J25_03740 [QQV77875.1]
GH102 (1): H5J25_11370 [QQV79011.1]
GH103 (1): H5J25_09210 [QQV78737.1]
GH105 (1): H5J25_10335 [QQV75984.1]
GH106 (1): H5J25_00405 [QQV77344.1]
GH130 (2): H5J25_15640 [QQV76819.1]; H5J25_12230 [QQV76265.1]
GH137 (1): H5J25_00495 [QQV77357.1]
GH142 (1): H5J25_14735 [QQV76673.1]
GH146 (1): H5J25_00390 [QQV77342.1]
GH171 (1): H5J25_08420 [QQV78613.1]
GH188 (1): H5J25_01145 [QQV77465.1]
GHnc (1): H5J25_19925 [QQV79463.1]
GT1 (1): H5J25_03000 [QQV77761.1]
GT2 (11): H5J25_08305 [QQV78922.1]; H5J25_04815 [QQV78064.1]; H5J25_18130 [QQV77211.1]; H5J25_04825 [QQV78066.1]; H5J25_05640 [QQV78858.1]; H5J25_14435 [QQV76624.1]; H5J25_07425 [QQV78462.1]; H5J25_16365 [QQV79120.1]; H5J25_04835 [QQV78068.1]; H5J25_10660 [QQV76024.1]; H5J25_15170 [QQV76740.1]
GT4 (17): H5J25_06440 [QQV78306.1]; H5J25_04810 [QQV78063.1]; H5J25_08765 [QQV78930.1]; H5J25_14440 [QQV79076.1]; H5J25_13665 (GlF) (fragment) [QQV79060.1]; H5J25_15880 [QQV76855.1]; H5J25_07415 [QQV78460.1]; H5J25_14615 [QQV76652.1]; H5J25_04885 [QQV78837.1]; H5J25_07410 [QQV78459.1]; H5J25_12220 [QQV79032.1]; H5J25_14425 [QQV76622.1]; H5J25_08060 [QQV78561.1]; H5J25_12415 [QQV76294.1]; H5J25_07475 [QQV78472.1]; H5J25_05905 [QQV78222.1]; H5J25_15895 [QQV76858.1]
GT21 (1): H5J25_10670 (HpnI) [QQV76026.1]
GT22 (1): H5J25_17985 [QQV77185.1]
GT25 (1): H5J25_04820 [QQV78065.1]
GT28 (1): H5J25_12500 (MurG) [QQV76308.1]
GT39 (1): H5J25_05210 (fragment) [QQV78121.1]
GT51 (5): H5J25_06345 [QQV78293.1]; H5J25_11175 (MtgA) [QQV76107.1]; H5J25_17690 [QQV77142.1]; H5J25_17155 (PbpC) [QQV77050.1]; H5J25_18585 [QQV77282.1]
GT119 (2): H5J25_10075 (RodA) [QQV75945.1]; H5J25_12505 [QQV76309.1]
GT121 (1): H5J25_08050 [QQV78559.1]
GT122 (1): H5J25_07470 (fragment) [QQV78471.1]
GTnc (2): H5J25_17145 [QQV79146.1]; H5J25_14610 [QQV76651.1]
PL17 (1): H5J25_12810 [QQV76360.1]
PL38 (2): H5J25_10310 [QQV75980.1]; H5J25_10315 [QQV75981.1]
CE4 (1): H5J25_11880 (PuuE) [QQV76213.1]
CE9 (1): H5J25_02640 (NagA) [QQV77701.1]
CE12 (1): H5J25_12795 (fragment) [QQV79041.1]
CBM50+CBM50 (1): H5J25_11990 [QQV76231.1]
CBM85 (1): H5J25_14725 [QQV76671.1]